A KEGG organism pathway
Organism: Streptococcus pantholopis (Prokaryotes > Bacteria > Bacilli > Streptococcus)
Derived from the reference map by orthology, which does not show that the pathway is active here.

Interactions and regulation (reference wiring, genes placed by orthology)
Key: -> activation, -| inhibition, => induced expression, =| repressed expression, --- binding, -+- dissociation, ..> indirect effect, -/- lost interaction, ... state change.
A0O21_01925 [iscS]/A0O21_04285 [iscS] -> A0O21_01930 [thiI]

Genes
A0O21_01925: aminotransferase V [K04487; EC 2.8.1.7]
A0O21_04285: cysteine desulfurase [K04487; EC 2.8.1.7]
A0O21_09520: tRNA(5-methylaminomethyl-2-thiouridine)-methyltransferase [K00566; EC 2.8.1.13]
A0O21_01930: tRNA sulfurtransferase ThiI [K03151; EC 2.8.1.4]

The pathway described above: Sulfur relay system - Streptococcus pantholopis
KEGG pathway spat04122
Class: Genetic Information Processing > Folding, sorting and degradation

Ubiquitin and ubiquitin-like proteins (Ubls) are signalling messengers that control many cellular functions, such as cell proliferation, apoptosis, and DNA repair. It is suggested that Ub-protein modification evolved from prokaryotic sulfurtransfer systems. Molybdenum cofactor (Moco) and thiamin are sulfur-containing cofactors whose biosynthesis includes a key sulfur transfer step that uses unique sulfur carrier proteins, MoaD and ThiS. Ubiquitin, MoaD, and ThiS are all structurally related proteins whose C-termini are activated through adenylation by homologous E1-like enzymes. s2T biosynthesis may share similar chemistry with Moco and thiamin synthesis. In Saccharomyces cerevisiae, Urm1 and Uba4 function as part of a ubl protein conjugation system, though they have sequence homology to bacterial sulfur-transfer enzymes and the ability to function in sulfur transfer.
